Organism: Brassica juncea

Inferred computationally, by protein orthology, from the curated rice pathway; names of forms and residue numbers follow that pathway's proteins.

Steps in order:

Step 1: Activation of E2F:DP complex
Equation: DP:E2F:RBR → DP:E2F + Homologues of Phospho-RBR1
Compartment: nucleoplasm
Enzyme or catalyst: Phospho-CDKA:CycD, cyclin-dependent protein serine/threonine kinase activity (EC 2.7.11.22)
Where:
  DP:E2F:RBR = complex of DP, Homologues of E2F1, Homologues of RBR1
  DP = any of Homologues of DP transcription factor, BjuB05g37180S
  Homologues of DP transcription factor = any of BjuA03g56920S, BjuA10g29050S, BjuB02g47500S
  Homologues of E2F1 = any of BjuB08g52350S, BjuA04g22920S, BjuB06g49900S, BjuB08g43880S, BjuA05g08230S, BjuA03g41180S, BjuB01g43670S, BjuA10g16040S, BjuB02g33910S, BjuA03g48850S
  Homologues of RBR1 = any of BjuA05g31960S, BjuB07g21170S, BjuB07g46990S, BjuB01g07080S, BjuA03g26230S
  DP:E2F = complex of DP, Homologues of E2F1
  Homologues of Phospho-RBR1 = any of phospho-BjuA05g31960S, phospho-BjuB07g21170S, phospho-BjuB07g46990S, phospho-BjuB01g07080S, phospho-BjuA03g26230S
  phospho-BjuA05g31960S: with phosphorylated residue
  phospho-BjuB07g21170S: with phosphorylated residue
  phospho-BjuB07g46990S: with phosphorylated residue
  phospho-BjuB01g07080S: with phosphorylated residue
  phospho-BjuA03g26230S: with phosphorylated residue
  Phospho-CDKA:CycD = complex of CycD, Homologues of Phospho-CDKA-1
  CycD = any of Homologues of CycD2-1, Homologues of CycD3-2, Homologues of CycD4-1
  Homologues of CycD2-1 = any of BjuB05g07680S, BjuA02g24610S, BjuA07g31220S
  Homologues of CycD3-2 = any of BjuA03g05980S, BjuA08g14440S, BjuB03g42170S, BjuB05g23850S, BjuB06g44180S, BjuA09g22430S, BjuA01g39930S, BjuA01g23490S, BjuA03g17410S, BjuA07g14240S, BjuB05g58450S, BjuB08g09850S, BjuB02g73420S, BjuB02g63950S
  Homologues of CycD4-1 = any of BjuB02g15130S, BjuA10g23720S, BjuA02g00650S, BjuB04g53370S, BjuB01g32990S, BjuA04g14260S, BjuB02g42060S, BjuA09g10660S
  Homologues of Phospho-CDKA-1 = any of phospho-BjuA01g22700S, phospho-BjuA06g26360S, phospho-BjuB06g36570S, phospho-BjuB05g22590S, phospho-BjuB08g11300S
  phospho-BjuA01g22700S: with phosphorylated residue
  phospho-BjuA06g26360S: with phosphorylated residue
  phospho-BjuB06g36570S: with phosphorylated residue
  phospho-BjuB05g22590S: with phosphorylated residue
  phospho-BjuB08g11300S: with phosphorylated residue

Participating genes (sub-pathways included) (98): BjuA01g00870S, BjuA01g22700S, BjuA01g23490S, BjuA01g39930S, BjuA02g00650S, BjuA02g09310S, BjuA02g10950S, BjuA02g12360S, BjuA02g24610S, BjuA02g26500S, BjuA03g05980S, BjuA03g17410S, BjuA03g18220S, BjuA03g19040S, BjuA03g20090S, BjuA03g20760S, BjuA03g26230S, BjuA03g31600S, BjuA03g35310S, BjuA03g41180S, BjuA03g48850S, BjuA03g56920S, BjuA04g14260S, BjuA04g15900S, BjuA04g22920S, BjuA05g07130S, BjuA05g08230S, BjuA05g31960S, BjuA06g02830S, BjuA06g03970S, BjuA06g26360S, BjuA07g06400S, BjuA07g14240S, BjuA07g14420S, BjuA07g19610S, BjuA07g27750S, BjuA07g31220S, BjuA08g14440S, BjuA08g22880S, BjuA09g10660S, BjuA09g22430S, BjuA09g25000S, BjuA09g47660S, BjuA09g65010S, BjuA10g05080S, BjuA10g06750S, BjuA10g16040S, BjuA10g19530S, BjuA10g23720S, BjuA10g29050S, BjuB01g07080S, BjuB01g20350S, BjuB01g32990S, BjuB01g35180S, BjuB01g43670S, BjuB02g08300S, BjuB02g09080S, BjuB02g14060S, BjuB02g15130S, BjuB02g33910S, BjuB02g37710S, BjuB02g42060S, BjuB02g47500S, BjuB02g52780S, BjuB02g63950S, BjuB02g64720S, BjuB02g73420S, BjuB03g12300S, BjuB03g42170S, BjuB03g43320S, BjuB04g01090S, BjuB04g21300S, BjuB04g45450S, BjuB04g53370S, BjuB05g07680S, BjuB05g10460S, BjuB05g22590S, BjuB05g23850S, BjuB05g37180S, BjuB05g58450S, BjuB06g08860S, BjuB06g10760S, BjuB06g20410S, BjuB06g36570S, BjuB06g43960S, BjuB06g44180S, BjuB06g49900S, BjuB06g50960S, BjuB07g21170S, BjuB07g46990S, BjuB07g51130S, BjuB08g09850S, BjuB08g11300S, BjuB08g22760S, BjuB08g29730S, BjuB08g36190S, BjuB08g43880S, BjuB08g52350S

These steps make up the pathway: G1/S transition
Plant Reactome R-BJU-9640887

Part of: Mitosis
Sub-pathways:
- Assembly of pre-replication complex (followed by: Activation of pre-replication complex)
- Activation of pre-replication complex